Phosphatidylethanolamine biosynthesis in Mycobacterium shigaense

Class: Phospholipid metabolism. Proteins placed by automatic annotation (unreviewed entries).

Sub-pathway: phosphatidylethanolamine from CDP-diacylglycerol
Step 2 of 2: phosphatidylserine decarboxylase (EC 4.1.1.65). Genes: psd (MSG_00650, A0A1Z4ECX3)
  a 1,2-diacyl-sn-glycero-3-phospho-L-serine + H(+) = a 1,2-diacyl-sn-glycero-3-phosphoethanolamine + CO2 [RHEA:20828]
